One subsystem of EMBL GEMs Actinobaculum suis DSM 20639, a genome-scale metabolic model of Actinobaculum suis DSM 20639: 4 reactions and 2 genes.
The model file names no subsystems; reactions are grouped by the subsystem or pathway that their identifiers have in BiGG, VMH, KEGG or MetaCyc, so a group may be only a fragment of its pathway.

1. Deoxyadenosine kinase, EC 2.7.1.76
   ATP + Deoxyadenosine => ADP + DAMP + H+  (cytosol)
   Genes: WP_074662744.1

2. Deoxyguanosine kinase, EC 2.7.1.113, 2.7.1.145, 2.7.1.74
   ATP + Deoxyguanosine => ADP + DGMP + H+  (cytosol)

3. Gnnuc, EC 3.2.2.8
   Guanosine + H2O => Guanine + D-Ribose  (cytosol)

4. Nucleoside diphosphate kinase  ATPIDP, EC 2.7.4.6
   ATP + IDP => ADP + ITP  (cytosol)
   Genes: WP_049618772.1

Subsystem: Purine metabolism